A KEGG organism pathway
Organism: Methylobacterium organophilum (Prokaryotes > Bacteria > Alphaproteobacteria > Methylobacterium)
The steps and any description are KEGG's general ones. This genome's genes are matched to them by orthology.

[Genes]
mutS (MMB17_05360): DNA mismatch repair protein MutS [K03555]
mutL (MMB17_07860): DNA mismatch repair endonuclease MutL [K03572]
MMB17_04180: UvrD-helicase domain-containing protein [K03657; EC 5.6.2.4]
xseA (MMB17_01940): exodeoxyribonuclease VII large subunit [K03601; EC 3.1.11.6]
MMB17_16725: exodeoxyribonuclease VII small subunit [K03602; EC 3.1.11.6]
recJ (MMB17_00675): single-stranded-DNA-specific exonuclease RecJ [K07462; EC 3.1.-.-]
ssb (MMB17_16045): single-stranded DNA-binding protein [K03111]
dnaE (MMB17_13205): DNA polymerase III subunit alpha [K02337; EC 2.7.7.7]
dnaN (MMB17_07335): DNA polymerase III subunit beta [K02338; EC 2.7.7.7]
dnaN (MMB17_08890): DNA polymerase III subunit beta [K02338; EC 2.7.7.7]
MMB17_01445: DNA polymerase III subunit gamma/tau [K02343; EC 2.7.7.7]
holA (MMB17_06705): DNA polymerase III subunit delta [K02340; EC 2.7.7.7]
MMB17_19915: DNA polymerase III subunit delta' [K02341; EC 2.7.7.7]
MMB17_19800: 3'-5' exonuclease [K02342; EC 2.7.7.7]
dnaQ (MMB17_23980): DNA polymerase III subunit epsilon [K02342; EC 2.7.7.7]
MMB17_16040: DNA polymerase III subunit chi [K02339; EC 2.7.7.7]
ligA (MMB17_20270): NAD-dependent DNA ligase LigA [K01972; EC 6.5.1.2]

The pathway described above: Mismatch repair - Methylobacterium organophilum
KEGG pathway mog03430
Class: Genetic Information Processing > Replication and repair
